Organism: Shinella kummerowiae. Proteins placed by automatic annotation (unreviewed entries).

Sub-pathway: 5-phospho-alpha-D-ribose 1-diphosphate from D-ribose 5-phosphate (route I)
Step 1 of 1: ribose-phosphate diphosphokinase (EC 2.7.6.1). Genes: prs (GR138_03495, A0A6N8S5E1)
  D-ribose 5-phosphate + ATP = 5-phospho-alpha-D-ribose 1-diphosphate + AMP + H(+) [RHEA:15609]

Sub-pathway: 5-phospho-alpha-D-ribose 1-diphosphate from D-ribose 5-phosphate (route II)
Step 3 of 3: ribose 1,5-bisphosphate phosphokinase (EC 2.7.4.23). Genes: phnN (GR138_15910, A0A6N8SDD1)
  alpha-D-ribose 1,5-bisphosphate + ATP = 5-phospho-alpha-D-ribose 1-diphosphate + ADP [RHEA:20109]

Not placed at a step:
Member: phosphopentomutase (EC 5.4.2.7). Genes: deoB (GR138_07430, A0A6N8S8J5)
  alpha-D-ribose 1-phosphate = D-ribose 5-phosphate [RHEA:18793]
  2-deoxy-alpha-D-ribose 1-phosphate = 2-deoxy-D-ribose 5-phosphate [RHEA:27658]

Pathway: 5-phospho-alpha-D-ribose 1-diphosphate biosynthesis (metabolic intermediate biosynthesis) in Shinella kummerowiae.
